A KEGG organism pathway
Organism: Saxibacter everestensis (Prokaryotes > Bacteria > Actinomycetota > Saxibacter)
Projected from a reference pathway through KEGG orthologs, so not all of it need apply to this organism.

[Reactions]
* L-Methionine => S-Adenosyl-L-methionine. Orthophosphate + Diphosphate + S-Adenosyl-L-methionine <=> ATP + L-Methionine + H2O (R00177, EC 2.5.1.6). Catalysed by S-adenosylmethionine synthetase: metK (LWF01_08610).
* cis-beta-D-Glucosyl-2-hydroxycinnamate => cis-2-Hydroxycinnamate. cis-beta-D-Glucosyl-2-hydroxycinnamate + H2O <=> cis-2-Hydroxycinnamate + D-Glucose (R04998, EC 3.2.1.21). Catalysed by beta-glucosidase: LWF01_01375, LWF01_05600, LWF01_17635; beta-glucosidase: LWF01_01130.

The pathway described above: Biosynthesis of various plant secondary metabolites - Saxibacter everestensis
KEGG pathway sevr00999
Class: Metabolism > Biosynthesis of other secondary metabolites
